Organism: Homo sapiens

Predicted complexes listed under this subunit:
1. APBB3, [this subunit] [hu.MAP2, hu.MAP3]
2. RHOBTB1, APBB3, [this subunit] [hu.MAP2]

Subunit: RHOBTB2